D-gluconate degradation in Patagioenas fasciata monilis

Class: Carbohydrate acid metabolism. Proteins placed by automatic annotation (unreviewed entries).

Member: gluconokinase (EC 2.7.1.12). Genes: IDNK (AV530_014109, A0A1V4KD96)
  D-gluconate + ATP = 6-phospho-D-gluconate + ADP + H(+) [RHEA:19433]
